MapMan bin: RNA processing > pre-mRNA splicing > spliceosome assembly and disassembly > RNA helicase activities > RNA helicase (Prp5)
Species: Ceratophyllum demersum
Database: MapMan bin assignment (PLAZA 5.0)
Identifier: 16.2.7.1.2
Parent bin: RNA processing > pre-mRNA splicing > spliceosome assembly and disassembly > RNA helicase activities

Genes assigned to this bin (2):
- CDE10G0171
- CDE10G0325
